Organism: Echinicola strongylocentroti. Proteins placed by automatic annotation (unreviewed entries).

Member: mannonate dehydratase (EC 4.2.1.8). Genes: uxuA (DN752_15305, A0A2Z4IKV9), uxuA (DN752_22350, A0A2Z4IR22)
  D-mannonate = 2-dehydro-3-deoxy-D-gluconate + H2O [RHEA:20097]
Member: glucuronate isomerase (EC 5.3.1.12). Genes: uxaC (DN752_22360, A0A2Z4IP40), uxaC (DN752_22220, A0A2Z4IQR2)
  aldehydo-D-galacturonate = keto-D-tagaturonate [RHEA:27702]
  D-glucuronate = D-fructuronate [RHEA:13049]

Pathway: pentose and glucuronate interconversion (carbohydrate metabolism) in Echinicola strongylocentroti.
